Organism: Lotus japonicus
Source: MapMan bin assignment (MapMan store resource 543)

Biosynthesis (12):
lotjagi1g1v0077900, lotjagi1g1v0517000, lotjagi1g1v0572300, lotjagi2g1v0269200, lotjagi2g1v0292400, lotjagi2g1v0292500, lotjagi2g1v0385500, lotjagi2g1v0390700, lotjagi3g1v0425800, lotjagi4g1v0116600, lotjagi4g1v0123400, lotjagi6g1v0073300

Perception and signal transduction (28):
lotjagi1g1v0002100, lotjagi1g1v0313300, lotjagi1g1v0354200, lotjagi1g1v0417800, lotjagi1g1v0434500, lotjagi1g1v0474500, lotjagi2g1v0096200, lotjagi2g1v0393700, lotjagi3g1v0042300, lotjagi3g1v0158700, lotjagi3g1v0183500, lotjagi3g1v0218900, lotjagi3g1v0239700, lotjagi3g1v0252700, lotjagi3g1v0262700, lotjagi3g1v0330700, lotjagi3g1v0382400, lotjagi3g1v0450500, lotjagi3g1v0471100, lotjagi3g1v0492000, lotjagi4g1v0189400, lotjagi4g1v0354000, lotjagi4g1v0425500, lotjagi5g1v0028800, lotjagi5g1v0261000,
lotjagi5g1v0283100, lotjagi6g1v0321300, lotjagi6g1v0354800

Conjugation and degradation (2):
lotjagi4g1v0267200, lotjagi4g1v0251900

MapMan bin: Phytohormone action > brassinosteroid
Identifier: 11.3
Parent bin: Phytohormone action
Child terms with annotated genes: Phytohormone action > brassinosteroid > biosynthesis (12); Phytohormone action > brassinosteroid > perception and signal transduction (28); Phytohormone action > brassinosteroid > conjugation and degradation (2)
